# Multi-process regulation > ppGpp (hyperphosphorylated guanylate) signalling

Organism: Petunia axillaris
Source: MapMan bin assignment (PLAZA 5.0)

Multi-process regulation > ppGpp (hyperphosphorylated guanylate) signalling > ppGpp synthetase (CRSH) (1):
Peaxi162Scf00668g00118

Multi-process regulation > ppGpp (hyperphosphorylated guanylate) signalling > bifunctional ppGpp synthetase and hydrolase (RSH) (1):
Peaxi162Scf00038g02114

Multi-process regulation > ppGpp (hyperphosphorylated guanylate) signalling > ppGpp hydrolase (RSH1) (1):
Peaxi162Scf00001g03514

Identifier: 27.13
Parent bin: Multi-process regulation
Child terms with annotated genes: Multi-process regulation > ppGpp (hyperphosphorylated guanylate) signalling > ppGpp synthetase (CRSH) (1); Multi-process regulation > ppGpp (hyperphosphorylated guanylate) signalling > bifunctional ppGpp synthetase and hydrolase (RSH) (1); Multi-process regulation > ppGpp (hyperphosphorylated guanylate) signalling > ppGpp hydrolase (RSH1) (1)
